One carbon pool by folate - Mycolicibacterium fluoranthenivorans
KEGG pathway mflu00670
Organism: Mycolicibacterium fluoranthenivorans (Prokaryotes > Bacteria > Actinomycetota > Mycolicibacterium)
The steps and any description are KEGG's general ones. This genome's genes are matched to them by orthology.
Only part of this genome's gene assignments is listed here.
Class: Metabolism > Metabolism of cofactors and vitamins

## Reactions
- 5-Methyltetrahydrofolate <=> Tetrahydrofolate. 5-Methyltetrahydrofolate + L-Homocysteine <=> Tetrahydrofolate + L-Methionine (R00946, EC 2.1.1.13). Catalysed by 5-methyltetrahydrofolate--homocysteine methyltransferase: metH (HZU40_19370).
- Tetrahydrofolate <=> 5,10-Methylenetetrahydrofolate. [Protein]-S8-aminomethyldihydrolipoyllysine + Tetrahydrofolate <=> Dihydrolipoylprotein + 5,10-Methylenetetrahydrofolate + Ammonia (R04125, EC 2.1.2.10). Catalysed by glycine cleavage system T protein (aminomethyltransferase): gcvT (HZU40_24290).
- 5,10-Methenyltetrahydrofolate => Folinic acid. Folinic acid <=> 5,10-Methenyltetrahydrofolate + H2O (R02300, EC 2.1.2.10). Catalysed by glycine cleavage system T protein (aminomethyltransferase): gcvT.
- 10-Formyltetrahydrofolate => Tetrahydrofolate. 10-Formyltetrahydrofolate + H2O <=> Formate + Tetrahydrofolate (R00944, EC 3.5.1.10). Catalysed by formyltetrahydrofolate deformylase: purU (HZU40_19730).
- 10-Formyltetrahydrofolate <=> Tetrahydrofolate. 10-Formyltetrahydrofolate + 1-(5'-Phosphoribosyl)-5-amino-4-imidazolecarboxamide <=> Tetrahydrofolate + 1-(5'-Phosphoribosyl)-5-formamido-4-imidazolecarboxamide (R04560, EC 2.1.2.3). Catalysed by phosphoribosylaminoimidazolecarboxamide formyltransferase / IMP cyclohydrolase: purH (HZU40_30430).

## Other genes on the map
- gcvP (HZU40_21460): glycine cleavage system P protein (glycine dehydrogenase) [K00281; EC 1.4.4.2]
- lpdA (HZU40_08770): dihydrolipoyl dehydrogenase [K00382; EC 1.8.1.4]
- gcvH (HZU40_21490): glycine cleavage system H protein [K02437]

## Modules complete in this genome
- Glycine cleavage system (M00621)
